Oxidative phosphorylation - Halohasta litchfieldiae
KEGG pathway hae00190
Organism: Halohasta litchfieldiae (Prokaryotes > Archaea > Methanobacteriota > Halohasta)
Derived from the reference map by orthology, which does not show that the pathway is active here.
Only part of this genome's gene assignments is listed here.
Class: Metabolism > Energy metabolism

## Reactions
* Succinate + Quinone => Fumarate + Hydroquinone. Quinone + Succinate <=> Hydroquinone + Fumarate (R02164, EC 1.3.5.1). Catalysed by succinate dehydrogenase flavoprotein subunit: halTADL_0445, halTADL_0783; succinate dehydrogenase iron-sulfur subunit: halTADL_0444; succinate dehydrogenase cytochrome b subunit: halTADL_0442; succinate dehydrogenase membrane anchor subunit: halTADL_0443.
* Ubiquinone + NADH + H+ => Ubiquinol + NAD+. Ubiquinone + NADH + H+ + 4 H+ <=> Ubiquinol + NAD+ + 4 H+ (R11945, EC 7.1.1.2). Catalysed by NADH-quinone oxidoreductase subunit A: halTADL_3091; NADH-quinone oxidoreductase subunit B: halTADL_3092; NADH-quinone oxidoreductase subunit H: halTADL_3094; NADH-quinone oxidoreductase subunit I: halTADL_3095; NADH-quinone oxidoreductase subunit J: halTADL_3097; NADH-quinone oxidoreductase subunit K: halTADL_3098; NADH-quinone oxidoreductase subunit L: halTADL_3099; NADH-quinone oxidoreductase subunit M: halTADL_3100; NADH-quinone oxidoreductase subunit N: halTADL_3101; NADH-quinone oxidoreductase subunit C/D: halTADL_0317, halTADL_3093.

## Other genes on the map
* halTADL_2872: cytochrome bd-I ubiquinol oxidase subunit 1 apoprotein [K00425; EC 7.1.1.7]
* halTADL_2873: cytochrome bd-I ubiquinol oxidase subunit 2 apoprotein [K00426; EC 7.1.1.7]
* halTADL_1191: polyphosphate kinase [K00937; EC 2.7.4.1]
* halTADL_1644: inorganic pyrophosphatase [K01507; EC 3.6.1.1]
* halTADL_1938: V/A-type H+-transporting ATPase subunit G/H [K02107]
* halTADL_1944: V/A-type H+-transporting ATPase subunit A [K02117; EC 7.1.2.2, 7.2.2.1]
* halTADL_1943: V/A-type H+-transporting ATPase subunit F [K02122]
* halTADL_1061: protoheme IX farnesyltransferase [K02257; EC 2.5.1.141]
* halTADL_0350: cytochrome c oxidase assembly protein subunit 15 [K02259; EC 1.17.99.9]
* halTADL_1030: cytochrome c oxidase subunit 1 [K02274; EC 7.1.1.9]
* halTADL_2325: cytochrome c oxidase subunit 1 [K02274; EC 7.1.1.9]
* halTADL_3398: cytochrome c oxidase subunit 1 [K02274; EC 7.1.1.9]
* halTADL_1060: cytochrome c oxidase subunit 2 [K02275; EC 7.1.1.9]
* halTADL_3009: cytochrome c oxidase subunit 3 [K02276; EC 7.1.1.9]
* halTADL_0461: NADH dehydrogenase [K03885; EC 1.6.5.9]
* halTADL_0585: NADH dehydrogenase [K03885; EC 1.6.5.9]
* halTADL_2361: manganese-dependent inorganic pyrophosphatase [K15986; EC 3.6.1.1]

## Modules complete in this genome
* Succinate dehydrogenase, prokaryotes (M00149)
* Cytochrome c oxidase, prokaryotes (M00155)
* V/A-type ATPase, prokaryotes (M00159)
